A KEGG organism pathway
Organism: Caldithrix abyssi (Prokaryotes > Bacteria > Calditrichota > Caldithrix)
Genes are placed on KEGG's reference pathway by orthology. The organism may not use every step.

## Reactions
D-Glucose 1-phosphate => dTDP-glucose. dTTP + D-Glucose 1-phosphate <=> Diphosphate + dTDP-glucose (R02328, EC 2.7.7.24). Catalysed by glucose-1-phosphate thymidylyltransferase: Cabys_3363.
dTDP-glucose => dTDP-4-oxo-6-deoxy-D-glucose. dTDP-glucose <=> dTDP-4-oxo-6-deoxy-D-glucose + H2O (R06513, EC 4.2.1.46). Catalysed by dTDP-glucose 4,6-dehydratase: Cabys_2330.

## Compounds on the reference map, across all species
D-Glucose 1-phosphate; dTDP-glucose; dTDP-4-amino-4,6-dideoxy-D-glucose; Acarbose; dTDP-4-oxo-6-deoxy-D-glucose; Validamycin A; 2-epi-5-epi-Valiolone; 2-epi-5-epi-Valiolone 7-phosphate; 5-epi-Valiolone 7-phosphate; 5-epi-Valiolone; 2-Keto-5-epi-valiolone; Valienone; Valienone 7-phosphate; Salbostatin; Cetoniacytone A; Validoxylamine A; alpha-D-Sedoheptulopyranose 7-phosphate; Acarbose 7IV-phosphate; 5-epi-Valiolol 7-phosphate; 1-epi-Valienol 7-phosphate; 1,7-Diphospho-1-epi-valienol; NDP-1-epi-valienol 7-phosphate; dTDP-acarviose-7-phosphate; 1-epi-Valienol 1-phosphate; NDP-1-epi-valienol; Salbostatin 6'-phosphate; Validamine 7-phosphate; Validone 7-phosphate; Validoxylamine A 7'-phosphate; 2-Amino-5-epi-valiolone; 2-Aminovalienone; Cetoniacytone B; Validamycin B; Valienol 1-phosphate; GDP-valienol; Valienol 7-phosphate

The pathway described above: Acarbose and validamycin biosynthesis - Caldithrix abyssi
KEGG pathway caby00525
Class: Metabolism > Biosynthesis of other secondary metabolites

## Related pathways
Pentose phosphate pathway; Amino sugar and nucleotide sugar metabolism
